Organism: Cenchrus purpureus
Source: MapMan bin assignment (PLAZA 5.0)

Genes assigned to this bin (5):
GWHGAORA003801, GWHGAORA008384, GWHGAORA003821, GWHGAORA008317, GWHGAORA038762

MapMan bin: Vesicle trafficking > post-Golgi trafficking > target membrane fusion > membrane fusion complexes > Qc-type SNARE components > SYP7-group component
Identifier: 22.3.5.1.4.3
Parent bin: Vesicle trafficking > post-Golgi trafficking > target membrane fusion > membrane fusion complexes > Qc-type SNARE components
